Organism: Aegilops tauschii
Source: MapMan bin assignment (PLAZA 5.0)

Component RNPS1 (2):
AET1Gv20038000, AET3Gv21167700

Component SRm160 (1):
AET4Gv20535700

Component PYM (1):
AET4Gv20550500

Component ACINUS (2):
AET2Gv20333200, AET4Gv20424200

Component PININ (1):
AET4Gv20074200

MapMan bin: Protein biosynthesis > mRNA quality control > Exon Junction complex (EJC) > peripheral components
Identifier: 17.3.1.2
Parent bin: Protein biosynthesis > mRNA quality control > Exon Junction complex (EJC)
Child terms with annotated genes: Protein biosynthesis > mRNA quality control > Exon Junction complex (EJC) > peripheral components > component RNPS1 (2); Protein biosynthesis > mRNA quality control > Exon Junction complex (EJC) > peripheral components > component SRm160 (1); Protein biosynthesis > mRNA quality control > Exon Junction complex (EJC) > peripheral components > component PYM (1); Protein biosynthesis > mRNA quality control > Exon Junction complex (EJC) > peripheral components > component ACINUS (2); Protein biosynthesis > mRNA quality control > Exon Junction complex (EJC) > peripheral components > component PININ (1)
